# AP2S1
Organism: Homo sapiens
Evidence: text mining, prediction, high-throughput screens or automatic expansion of pathway diagrams; not curated as such by hand
Identifier: P53680
Protein name: AP-2 complex subunit sigma

Text-mined or predicted regulation:
1. Transcription factors without a cited paper, each regulates transcription of AP2S1: ARID3A, ATF3, ATF7, ELF1, ETV1, FOXJ2, GABPA, GFI1B, HINFP, KLF1, MAZ, MBD1, NEUROD1, NFE2L2, NFYA, NFYB, REST, SP1, SRF, TBP, TEAD2, TFDP1, YY1, ZBTB33, ZC3H8, ZKSCAN1, ZNF197, ZNF217, ZNF24, ZNF384, ZNF644 [ReMap, DoRothEA confidence D]; CEBPA, CTCF, EGR1, FOS, FOXA1, GATA2, GATA3, HNF4A, STAT1, TAL1, TFAP2C [PAZAR, DoRothEA confidence D]; E2F1 [ARACNe-GTEx, PAZAR, DoRothEA confidence D]; ESR1, MYC, SIX5 [ENCODE-proximal]; ETS1 [ENCODE-proximal, PAZAR, DoRothEA confidence D]; RFX5 [JASPAR, ReMap, DoRothEA confidence C]; THAP11 [HOCOMOCO, ReMap, DoRothEA confidence C]